L-tryptophan degradation via pyruvate pathway in Litorilituus sediminis

Class: Amino-acid degradation. Proteins placed by automatic annotation (unreviewed entries).

Sub-pathway: indole and pyruvate from L-tryptophan
Step 1 of 1: tryptophanase (EC 4.1.99.1). Genes: tnaA (EMK97_00790, A0A4V0ZGL0)
  L-tryptophan + H2O = indole + pyruvate + NH4(+) [RHEA:19553]
